GDP-alpha-D-mannose biosynthesis in Scheffersomyces stipitis CBS 6054

Class: Nucleotide-sugar biosynthesis. Proteins placed by automatic annotation (unreviewed entries).

Sub-pathway: alpha-D-mannose 1-phosphate from D-fructose 6-phosphate
Step 1 of 2: mannose-6-phosphate isomerase (EC 5.3.1.8). Genes: PMI1 (PICST_72090, A3LU31)
  D-mannose 6-phosphate = D-fructose 6-phosphate [RHEA:12356]
Step 2 of 2: phosphomannomutase (EC 5.4.2.8). Genes: PMM1 (PICST_77262, A3LR94)
  alpha-D-mannose 1-phosphate = D-mannose 6-phosphate [RHEA:11140]

Sub-pathway: GDP-alpha-D-mannose from alpha-D-mannose 1-phosphate (GTP route)
Step 1 of 1: mannose-1-phosphate guanylyltransferase (EC 2.7.7.13). Genes: MPG1 (PICST_74665, A3GET1)
  alpha-D-mannose 1-phosphate + GTP + H(+) = GDP-alpha-D-mannose + diphosphate [RHEA:15229]
